EMBL GEMs Parvibaculum lavamentivorans DS 1: Fructose and mannose metabolism
Organism: Parvibaculum lavamentivorans DS 1
3 reactions and 2 genes.
The model file names no subsystems; reactions are grouped by the subsystem or pathway that their identifiers have in BiGG, VMH, KEGG or MetaCyc, so a group may be only a fragment of its pathway.

- D-Fructose 1-phosphate ⇌ Dihydroxyacetone phosphate + D-Glyceraldehyde in the cytosol. D Fructose 1 phosphate D glyceraldehyde 3 phosphate lyase (EC 4.1.2.13), no gene assigned.
- GTP + H+ + D-Mannose 1-phosphate → GDP-D-mannose + Diphosphate in the cytosol. Mannose 1 phosphate guanylyltransferase (EC 2.7.7.13), encoded by WP_011995050.1.
- NAD+ + D-Sorbitol → D-Fructose + H+ + NADH in the cytosol. D sorbitol dehydrogenase  D fructose producing (EC 1.1.1.15), encoded by WP_012110713.1.